Entner-Doudoroff pathway in Sphaerisporangium album

Class: Carbohydrate metabolism. Proteins placed by automatic annotation (unreviewed entries).

Member: phosphogluconate dehydratase (EC 4.2.1.12). Genes: edd (DQ384_02295, A0A367FSI4)
  6-phospho-D-gluconate = 2-dehydro-3-deoxy-6-phospho-D-gluconate + H2O [RHEA:17277]
